Phytohormone action > abscisic acid > perception and signalling > perception modulator (SOAR)
Panicum hallii, MapMan bin assignment (PLAZA 5.0)

Identifier: 11.1.2.7
Parent bin: Phytohormone action > abscisic acid > perception and signalling

Genes assigned to this bin (1):
- Pahal.7G189100
